One subsystem of EMBL GEMs Hyphomonas polymorpha PS728, a genome-scale metabolic model of Hyphomonas polymorpha PS728: 39 reactions and 19 genes.
The model file names no subsystems; reactions are grouped by the subsystem or pathway that their identifiers have in BiGG, VMH, KEGG or MetaCyc, so a group may be only a fragment of its pathway.

reaction | equation | compartment | EC | gene rule | PMID
3-deoxy -D-manno-octulosonic -acid 8-phosphate synthase | D-Arabinose 5-phosphate + H2O + Phosphoenolpyruvate => 3-Deoxy-D-manno-octulosonate 8-phosphate + Phosphate | cytosol | 2.5.1.55 | WP_035593502.1 | -
3-deoxy-manno-octulosonate-8-phosphatase | H2O + 3-Deoxy-D-manno-octulosonate 8-phosphate => 3-Deoxy-D-manno-2-octulosonate + Phosphate | cytosol | 3.1.3.45 | - | -
3-deoxy-manno-octulosonate cytidylyltransferase | CTP + 3-Deoxy-D-manno-2-octulosonate => CMP-3-deoxy-D-manno-octulosonate + Diphosphate | cytosol | 2.7.7.38 | WP_035594093.1 | -
3-deoxy-D-manno-octulosonic acid transferase | CMP-3-deoxy-D-manno-octulosonate + 2,3,2'3'-Tetrakis(beta-hydroxymyristoyl)-D-glucosaminyl-1,6-beta-D-glucosamine 1,4'-bisphosphate => CMP + H+ + KDO-lipid IV(A) | cytosol | 2.4.99.12 | WP_051612129.1 | -
3-deoxy-D-manno-octulosonic acid transferase | CMP-3-deoxy-D-manno-octulosonate + KDO-lipid IV(A) => CMP + H+ + KDO(2)-lipid IV(A) | cytosol | 2.4.99.13 | WP_051612129.1 | -
3-deoxy-D-manno-octulosonic acid transferase (glucosediaminyl) | CMP-3-deoxy-D-manno-octulosonate + KDO-lipid IV(A) (glucosediaminyl) => CMP + H+ + KDO(2)-lipid IV(A) (glucosediaminyl) | cytosol | - | - | -
Endotoxin Synthesis (lauroyl transferase) (glucosediaminyl) | Dodecanoyl-ACP (n-C12:0ACP) + KDO(2)-lipid IV(A) (glucosediaminyl) => Acyl carrier protein + KDO(2)-lipid IV(A) with laurate (glucosediaminyl) | cytosol | - | WP_051612128.1 | -
UDP-N-acetylglucosamine acyltransferase | (R)-3-Hydroxytetradecanoyl-[acyl-carrier protein] + UDP-N-acetyl-D-glucosamine <=> Acyl carrier protein + UDP-3-O-(3-hydroxytetradecanoyl)-N-acetylglucosamine | cytosol | 2.3.1.129 | WP_035599959.1 or (WP_035596381.1 and WP_035599959.1) | -
UDP-2-N-acetylglucose-2,3-diamine acyltransferase | (R)-3-Hydroxytetradecanoyl-[acyl-carrier protein] + UDP-2-N-acetylglucose-2,3-diamine <=> Acyl carrier protein + H+ + UDP-3-N-(3-hydroxytetradecanoyl)-2-N-acetylglucosediamine | cytosol | - | WP_035599959.1 | -
UDP-3-N-2-N-acetylglucosediamine deacetylase | H2O + UDP-3-N-(3-hydroxytetradecanoyl)-2-N-acetylglucosediamine => Acetate + UDP-3-N-(3-hydroxytetradecanoyl)-glucose-2,3-diamine | cytosol | - | - | -
UDP-3-N-(3-hydroxymyristoyl)glucosediamine 2-N-acyltransferase | (R)-3-Hydroxytetradecanoyl-[acyl-carrier protein] + UDP-3-N-(3-hydroxytetradecanoyl)-glucose-2,3-diamine => Acyl carrier protein + H+ + UDP-2,3-bis(3-hydroxytetradecanoyl)glucosediamine | cytosol | - | WP_035599962.1 | -
Lipid A disaccaride synthase (glucosediaminyl) | 2,3-Bis(3-hydroxytetradecanoyl)-beta-D-glucosediamine 1-phosphate + UDP-2,3-bis(3-hydroxytetradecanoyl)glucosediamine => H+ + UDP + Lipid A Disaccharide (glucosediaminyl) | cytosol | - | WP_035599951.1 | -
Tetraacyldisaccharide 4'kinase (glucosediaminyl) | ATP + Lipid A Disaccharide (glucosediaminyl) => ADP + H+ + 2,3,2'3'-Tetrakis(beta-hydroxymyristoyl)-D-glucosaminyl-1,6-beta-D-glucosediaminyl 1,4'-bisphosphate | cytosol | - | WP_035593302.1 | -
3-deoxy-D-manno-octulosonic acid transferase (glucosediaminyl) | CMP-3-deoxy-D-manno-octulosonate + 2,3,2'3'-Tetrakis(beta-hydroxymyristoyl)-D-glucosaminyl-1,6-beta-D-glucosediaminyl 1,4'-bisphosphate => CMP + H+ + KDO-lipid IV(A) (glucosediaminyl) | cytosol | - | - | -
UDP-N-2,N-3-di-(3-hydroxyacyl)glucosediamine pyrophosphatase | H2O + UDP-2,3-bis(3-hydroxytetradecanoyl)glucosediamine => 2 H+ + UMP + 2,3-Bis(3-hydroxytetradecanoyl)-beta-D-glucosediamine 1-phosphate | cytosol | - | - | -
UDP-3-O-acetylglucosamine deacetylase | H2O + UDP-3-O-(3-hydroxytetradecanoyl)-N-acetylglucosamine => Acetate + UDP-3-O-(3-hydroxytetradecanoyl)-D-glucosamine | cytosol | 3.5.1.108 | WP_035599265.1 | -
UDP-3-O-(3-hydroxymyristoyl)glucosamine acyltransferase | (R)-3-Hydroxytetradecanoyl-[acyl-carrier protein] + UDP-3-O-(3-hydroxytetradecanoyl)-D-glucosamine => Acyl carrier protein + H+ + UDP-2,3-bis(3-hydroxytetradecanoyl)glucosamine | cytosol | 2.3.1.191 | WP_035599962.1 | -
Lipid A disaccaride synthase | 2,3-Bis(3-hydroxytetradecanoyl)-beta-D-glucosaminyl 1-phosphate + UDP-2,3-bis(3-hydroxytetradecanoyl)glucosamine => H+ + Lipid A Disaccharide + UDP | cytosol | 2.4.1.182 | WP_035599951.1 | -
Tetraacyldisaccharide 4'kinase | ATP + Lipid A Disaccharide => ADP + H+ + 2,3,2'3'-Tetrakis(beta-hydroxymyristoyl)-D-glucosaminyl-1,6-beta-D-glucosamine 1,4'-bisphosphate | cytosol | 2.7.1.130 | WP_035593302.1 | -
UDP-sugar hydrolase | H2O + UDP-2,3-bis(3-hydroxytetradecanoyl)glucosamine => 2 H+ + 2,3-Bis(3-hydroxytetradecanoyl)-beta-D-glucosaminyl 1-phosphate + UMP | cytosol | 3.6.1.54 | - | -
Endotoxin Synthesis (myristoyl transferase) (glucosediaminyl) | Myristoyl-ACP (n-C14:0ACP) + KDO(2)-lipid IV(A) with laurate (glucosediaminyl) => Acyl carrier protein + KDO(2)-lipid (A) (glucosediaminyl) | cytosol | - | - | -
Heptosyltransferase I (LPS core synthesis) (glucosediaminyl) | ADP-L-glycero-D-manno-heptose + KDO(2)-lipid (A) (glucosediaminyl) => ADP + H+ + Heptosyl-kdo2-lipidA (glucosediaminyl) | cytosol | - | - | -
Heptosyltransferase II (LPS core synthesis) (glucosediaminyl) | ADP-L-glycero-D-manno-heptose + Heptosyl-kdo2-lipidA (glucosediaminyl) => ADP + H+ + Heptosyl-heptosyl-kdo2-lipidA (glucosediaminyl) | cytosol | - | WP_051612168.1 | -
Glucosyltransferase (LPS core synthesis) (glucosediamine) (glucosyl-(1->4Hep1)-heptosyl-(1->3)-heptosyl-(1->5)-kdo2-lipidA) | UDPglucose + Heptosyl-heptosyl-kdo2-lipidA (glucosediaminyl) => H+ + UDP + Glucosyl-heptosyl-heptosyl-kdo2-lipidA (glucosediamine) | cytosol | - | WP_084324450.1 | -
Heptosyltransferase (LPS core synthesis) (glucosediamine) (heptosyl-(1->3Hep2)-glucosyl-(1->4Hep1)-heptosyl-(1->3)-heptosyl-(1->5)-kdo2-lipidA) | ADP-L-glycero-D-manno-heptose + Glucosyl-heptosyl-heptosyl-kdo2-lipidA (glucosediamine) => ADP + H+ + Heptosyl-glucosyl-heptosyl-heptosyl-kdo2-lipidA (glucosediamine) | cytosol | - | - | -
Geobacter metallireucens modelified lipid A transport via ABC system (periplasm) | ATP [cytosol] + H2O [cytosol] + Heptosyl-glucosyl-heptosyl-heptosyl-kdo2-lipidA (glucosediamine) [cytosol] => ADP [cytosol] + H+ [cytosol] + Phosphate [cytosol] + Heptosyl-glucosyl-heptosyl-heptosyl-kdo2-lipidA (glucosediamine) [periplasm] | several | - | WP_084324317.1 | -
4-amino-4-deoxy-L-arabinotransferase (LPS lipid A modification, periplasmic face of membrane)) | Undecaprenyl phosphate-4-amino-4-deoxy-L-arabinose + Heptosyl-glucosyl-heptosyl-heptosyl-kdo2-lipidA (glucosediamine) => Undecaprenyl phosphate + 4-Amino-4-deoxy-L-arabinose modified core oligosaccharide lipid A (G. metallireducens, variant 2) | periplasm | - | - | -
G. metallireducens core lipid A transport via ABC system (periplasm to extracellular) | ATP [cytosol] + H2O [cytosol] + 4-Amino-4-deoxy-L-arabinose modified core oligosaccharide lipid A (G. metallireducens, variant 2) [periplasm] => ADP [cytosol] + H+ [cytosol] + Phosphate [cytosol] + 4-Amino-4-deoxy-L-arabinose modified core oligosaccharide lipid A (G. metallireducens, variant 2) [extracellular space] | several | - | - | -
Undecaprenyl phosphate transport (cytoplasm to periplasm) | Undecaprenyl phosphate [periplasm] => Undecaprenyl phosphate [cytosol] | several | - | - | -
Sedoheptulose 7-phosphate isomerase | Sedoheptulose 7-phosphate => D-Glycero-D-manno-heptose 7-phosphate | cytosol | 5.3.1.28 | WP_051612239.1 | -
D-glycero-D-manno-heptose 7-phosphate kinase | ATP + D-Glycero-D-manno-heptose 7-phosphate => ADP + D-Glycero-D-manno-heptose 1,7-bisphosphate + H+ | cytosol | - | WP_035599913.1 | -
D-glycero-D-manno-heptose 1,7-bisphosphate phosphatase | D-Glycero-D-manno-heptose 1,7-bisphosphate + H2O => D-Glycero-D-manno-heptose 1-phosphate + Phosphate | cytosol | - | WP_035593900.1 | -
D-glycero-D-manno-hepose 1-phosphate adenyltransferase | ATP + D-Glycero-D-manno-heptose 1-phosphate + H+ => ADP-D-glycero-D-manno-heptose + Diphosphate | cytosol | 2.7.7.70 | WP_035599913.1 | -
ADP-D-glycero-D-manno-heptose epimerase | ADP-D-glycero-D-manno-heptose => ADP-L-glycero-D-manno-heptose | cytosol | 5.1.3.20 | - | -
UDP-N-acetylglucosamine 3-dehydrogenase, NAD-dependent | Nicotinamide adenine dinucleotide + UDP-N-acetyl-D-glucosamine <=> H+ + Nicotinamide adenine dinucleotide - reduced + UDP-2-acetamido-2-deoxy-alpha-D-ribo-hexopyranos-3-ulose | cytosol | - | WP_035593332.1 | -
UDP-2-acetamido-2-deoxy-alpha-D-ribo-hexopyranos-3-ulose 3-aminotransferase | L-Glutamate + UDP-2-acetamido-2-deoxy-alpha-D-ribo-hexopyranos-3-ulose <=> 2-Oxoglutarate + UDP-2-N-acetylglucose-2,3-diamine | cytosol | - | WP_035593451.1 | -
UDP-4''-ketopentose:UDP-4-amino-4-deoxy-L-arabinose aminotransferase | L-Glutamate + UDP-4-keto-pyranose <=> 2-Oxoglutarate + Uridine 5''-diphospho-{beta}-4-deoxy-4-amino-L-arabinose | cytosol | 2.6.1.87 | WP_035594611.1 | -
UDP-glucuronate C-4'' decarboxylase | Nicotinamide adenine dinucleotide + UDP-D-glucuronate => CO2 + Nicotinamide adenine dinucleotide - reduced + UDP-4-keto-pyranose | cytosol | 1.1.1.305 | - | -
Transport (cytoplasm to periplasm) | Undecaprenyl phosphate-4-amino-4-deoxy-L-arabinose [cytosol] => Undecaprenyl phosphate-4-amino-4-deoxy-L-arabinose [periplasm] | several | - | - | -

Genes: WP_051612128.1, WP_084324450.1, WP_084324317.1, WP_035599913.1, WP_035593900.1, WP_051612168.1, WP_035594093.1, WP_035593502.1, WP_035599951.1, WP_051612129.1, WP_051612239.1, WP_035593302.1, WP_035599962.1, WP_035593332.1, WP_035593451.1, WP_035599959.1, WP_035596381.1, WP_035594611.1, WP_035599265.1

Subsystem: Lipopolysaccharide Biosynthesis / Recycling